A KEGG organism pathway
Organism: Octopus sinensis (East Asian common octopus) (Eukaryotes > Animals > other Protostomes > Mollusks)
Projected from a reference pathway through KEGG orthologs, so not all of it need apply to this organism.

Reaction sequence 1
Step 1: [Protein]-L-serine => (Xyl)1 (Ser)1. UDP-D-xylose + [Protein]-L-serine <=> UDP + G00154 (R05925, EC 2.4.2.26). Catalysed by protein xylosyltransferase: 115220895.
Step 2: (Xyl)1 (Ser)1 => (Gal)1 (Xyl)1 (Ser)1. UDP-D-galactose + G00154 <=> UDP + G00155 (R05926, EC 2.4.1.133). Catalysed by xylosylprotein 4-beta-galactosyltransferase: 115232486.
Step 3: (Gal)1 (Xyl)1 (Ser)1 => (Gal)2 (Xyl)1 (Ser)1. UDP-D-galactose + G00155 <=> UDP + G00156 (R05927, EC 2.4.1.134). Catalysed by galactosylxylosylprotein 3-beta-galactosyltransferase: 115224526.
Step 4: (Gal)2 (Xyl)1 (Ser)1 => (Gal)2 (GlcA)1 (Xyl)1 (Ser)1. UDP-D-glucuronate + G00156 <=> UDP + G00157 (R05928, EC 2.4.1.135). Catalysed by galactosylgalactosylxylosylprotein 3-beta-glucuronosyltransferase 3: 115217391.

Reaction sequence 2
Step 1: (Gal)2 (GlcA)1 (Xyl)1 (Ser)1 => (Gal)2 (GlcA)1 (GlcNAc)1 (Xyl)1 (Ser)1. UDP-N-acetyl-D-glucosamine + G00157 <=> UDP + G00162 (R05930, EC 2.4.1.223). Catalysed by alpha-1,4-N-acetylglucosaminyltransferase EXTL3: 115223438, 115223625, 115223714, 115231411.
Step 2: (Gal)2 (GlcA)1 (GlcNAc)1 (Xyl)1 (Ser)1 => (Gal)2 (GlcA)2 (GlcNAc)1 (Xyl)1 (Ser)1. UDP-D-glucuronate + G00162 <=> UDP + G00163 (R05935, EC 2.4.1.225). Catalysed by glucuronyl/N-acetylglucosaminyl transferase EXT1: 115223691; glucuronyl/N-acetylglucosaminyl transferase EXT2: 115230884.
Step 3: (Gal)2 (GlcA)2 (GlcNAc)1 (Xyl)1 (Ser)1 => (Gal)2 (GlcA)2 (GlcNAc)2 (Xyl)1 (Ser)1. UDP-N-acetyl-D-glucosamine + G00163 <=> UDP + G00164 (R05936, EC 2.4.1.224). Catalysed by alpha-1,4-N-acetylglucosaminyltransferase EXTL3: 115223438, 115223625, 115223714, 115231411.

Further reactions
  G00164 + UDP-D-glucuronate <=> G00165 + UDP (R10138, EC 2.4.1.225). Catalysed by glucuronyl/N-acetylglucosaminyl transferase EXT1: 115223691; glucuronyl/N-acetylglucosaminyl transferase EXT2: 115230884.
  G00165 + UDP-N-acetyl-D-glucosamine <=> G13062 + UDP (R10139, EC 2.4.1.224). Catalysed by glucuronyl/N-acetylglucosaminyl transferase EXT1: 115223691; glucuronyl/N-acetylglucosaminyl transferase EXT2: 115230884.

Other genes on the map
  115211637: bifunctional heparan sulfate N-deacetylase/N-sulfotransferase isoform X1 [K02577; EC 3.5.1.-, 2.8.2.8]
  115227227: D-glucuronyl C5-epimerase [K01793; EC 5.1.3.17]
  118760951: heparan sulfate 2-O-sulfotransferase 1-like [K02513; EC 2.8.2.-]
  115214331: heparan-sulfate 6-O-sulfotransferase 3-B-like [K08103; EC 2.8.2.-]
  115223405: heparan sulfate glucosamine 3-O-sulfotransferase 1-like [K01024; EC 2.8.2.23]
  115213910: uncharacterized protein LOC115213910 [K07809; EC 2.8.2.30]
  115213926: putative uncharacterized protein DDB_G0274535 isoform X1 [K07809; EC 2.8.2.30]
  115214094: heparan sulfate glucosamine 3-O-sulfotransferase 3B1 [K07809; EC 2.8.2.30]
  115214137: putative uncharacterized protein DDB_G0277255 [K07809; EC 2.8.2.30]
  115214396: heparan sulfate glucosamine 3-O-sulfotransferase 3B1-like [K07809; EC 2.8.2.30]
  118761769: uncharacterized protein LOC118761769 [K07809; EC 2.8.2.30]
  115209650: heparan sulfate glucosamine 3-O-sulfotransferase 1-like [K08104; EC 2.8.2.23]
  115215655: heparan sulfate glucosamine 3-O-sulfotransferase 5-like [K08104; EC 2.8.2.23]
  115215914: heparan sulfate glucosamine 3-O-sulfotransferase 5-like isoform X1 [K08104; EC 2.8.2.23]
  115223406: heparan sulfate glucosamine 3-O-sulfotransferase 5-like [K08104; EC 2.8.2.23]

Name of this pathway: Glycosaminoglycan biosynthesis - heparan sulfate / heparin - Octopus sinensis (East Asian common octopus)
KEGG pathway osn00534
Class: Metabolism > Glycan biosynthesis and metabolism

Modules complete in this genome
  Glycosaminoglycan biosynthesis, linkage tetrasaccharide (M00057)
  Glycosaminoglycan biosynthesis, heparan sulfate backbone (M00059)
